# Protein homeostasis > protein quality control > mitochondrial Hsp70 chaperone system

Organism: Zea mays
Source: MapMan bin assignment (MapMan store resource 537)

Protein homeostasis > protein quality control > mitochondrial Hsp70 chaperone system > chaperone (mtHsc70) (3):
LOC100191408, LOC100285374, LOC100286241

Protein homeostasis > protein quality control > mitochondrial Hsp70 chaperone system > co-chaperone (Hsp40) (4):
LOC100282679, LOC103629395, LOC103637869, LOC100304399

Protein homeostasis > protein quality control > mitochondrial Hsp70 chaperone system > nucleotide exchange factor (MGE) (2):
LOC100272350 LOC100272696

Identifier: 19.1.3
Parent bin: Protein homeostasis > protein quality control
Child terms with annotated genes: Protein homeostasis > protein quality control > mitochondrial Hsp70 chaperone system > chaperone (mtHsc70) (3); Protein homeostasis > protein quality control > mitochondrial Hsp70 chaperone system > co-chaperone (Hsp40) (4); Protein homeostasis > protein quality control > mitochondrial Hsp70 chaperone system > nucleotide exchange factor (MGE) (2)
